CTP biosynthesis via de novo pathway in Subtercola boreus

Class: Pyrimidine metabolism. Proteins placed by automatic annotation (unreviewed entries).

Sub-pathway: UDP from UMP (UMPK route)
Step 1 of 1: UMP kinase (EC 2.7.4.22). Genes: pyrH (B7R54_05405, A0A3E0VFJ7)
  UMP + ATP = UDP + ADP [RHEA:24400]

Sub-pathway: CTP from UDP
Step 2 of 2: CTP synthase (glutamine hydrolyzing) (EC 6.3.4.2). Genes: pyrG (B7R54_06795, A0A3E0VGW1)
  UTP + L-glutamine + ATP + H2O = CTP + L-glutamate + ADP + phosphate + 2 H(+) [RHEA:26426]
  UTP + NH4(+) + ATP = CTP + ADP + phosphate + 2 H(+) [RHEA:16597]
  L-glutamine + H2O = L-glutamate + NH4(+) [RHEA:15889]
